Amino acid metabolism > degradation > cysteine > mercaptopyruvate sulfurtransferase
Oryza sativa ssp. japonica, MapMan bin assignment (PLAZA 5.0)

Identifier: 4.2.6.1
Parent bin: Amino acid metabolism > degradation > cysteine

Genes assigned to this bin (2):
- LOC4328418 (thiosulfate/3-mercaptopyruvate sulfurtransferase 1, mitochondrial)
- LOC4352752 (thiosulfate/3-mercaptopyruvate sulfurtransferase 2)
